# Degradation of flavonoids - Roseburia rectibacter
KEGG pathway rrk00946
Organism: Roseburia rectibacter (Prokaryotes > Bacteria > Clostridia > Roseburia)
Derived from the reference map by orthology, which does not show that the pathway is active here.
Class: Metabolism > Biosynthesis of other secondary metabolites

Flavonoids are polyphenolic compounds with the C6-C3-C6 skeleton structure. Natural flavonoids, including their O-glycoside and C-glycoside forms, are synthesized as plant secondary metabolites and thus ubiquitously found in foods of plant origin. Because of the potential health benefits of dietary flavonoids, there has been much interest in characterizing the involvement of gut microbiome and identifying key metabolites and their interactions. For example, equol metabolized from soy products is known to have estrogenic activity.

Reactions:
Daidzin => Daidzein. Daidzin + H2O <=> Daidzein + beta-D-Glucose (R13051, EC 3.2.1.21). Catalysed by beta-glucosidase: H8S51_007780, H8S51_013550, H8S51_014980, H8S51_015130, H8S51_017675, H8S51_017805, H8S51_017810, H8S51_000560; beta-glucosidase: H8S51_013920, H8S51_015025.
Genistin => Genistein. Genistin + H2O <=> Genistein + beta-D-Glucose (R13052, EC 3.2.1.21). Catalysed by beta-glucosidase: H8S51_007780, H8S51_013550, H8S51_014980, H8S51_015130, H8S51_017675, H8S51_017805, H8S51_017810, H8S51_000560; beta-glucosidase: H8S51_013920, H8S51_015025.
Rutin => Isoquercitrin. Rutin + H2O <=> Isoquercitrin + beta-L-Rhamnose (R13063, EC 3.2.1.40). Catalysed by alpha-L-rhamnosidase: H8S51_015010, H8S51_005460.
Isoquercitrin => Quercetin. Isoquercitrin + H2O <=> Quercetin + beta-D-Glucose (R13065, EC 3.2.1.21). Catalysed by beta-glucosidase: H8S51_007780, H8S51_013550, H8S51_014980, H8S51_015130, H8S51_017675, H8S51_017805, H8S51_017810, H8S51_000560; beta-glucosidase: H8S51_013920, H8S51_015025.
Naringin => Naringenin 7-O-beta-D-glucoside. Naringin + H2O <=> Naringenin 7-O-beta-D-glucoside + beta-L-Rhamnose (R13064, EC 3.2.1.40). Catalysed by alpha-L-rhamnosidase: H8S51_015010, H8S51_005460.
Naringenin 7-O-beta-D-glucoside => Naringenin. Naringenin 7-O-beta-D-glucoside + H2O <=> Naringenin + beta-D-Glucose (R13081, EC 3.2.1.21). Catalysed by beta-glucosidase: H8S51_007780, H8S51_013550, H8S51_014980, H8S51_015130, H8S51_017675, H8S51_017805, H8S51_017810, H8S51_000560; beta-glucosidase: H8S51_013920, H8S51_015025.
